Aminoacyl-tRNA biosynthesis - Solenopsis invicta (red fire ant)
KEGG pathway soc00970
Organism: Solenopsis invicta (red fire ant) (Eukaryotes > Animals > Insects > Hymenoptera)
Genes are placed on KEGG's reference pathway by orthology. The organism may not use every step.
Class: Genetic Information Processing > Translation

Reactions:
* L-Asparaginyl-tRNA(Asn) => L-Aspartyl-tRNA(Asn). L-Asparaginyl-tRNA(Asn) + L-Glutamate + Orthophosphate + ADP <=> L-Aspartyl-tRNA(Asn) + L-Glutamine + ATP + H2O (R04212, EC 6.3.5.6). Catalysed by aspartyl-tRNA(Asn)/glutamyl-tRNA(Gln) amidotransferase subunit A: GatA (105194022); aspartyl-tRNA(Asn)/glutamyl-tRNA(Gln) amidotransferase subunit B: GatB (105198892); aspartyl-tRNA(Asn)/glutamyl-tRNA(Gln) amidotransferase subunit C: GatC (105203905).
* Glutaminyl-tRNA => L-Glutamyl-tRNA(Gln). Glutaminyl-tRNA + L-Glutamate + Orthophosphate + ADP <=> L-Glutamyl-tRNA(Gln) + L-Glutamine + ATP + H2O (R03905, EC 6.3.5.7). Catalysed by aspartyl-tRNA(Asn)/glutamyl-tRNA(Gln) amidotransferase subunit A: GatA; aspartyl-tRNA(Asn)/glutamyl-tRNA(Gln) amidotransferase subunit B: GatB; aspartyl-tRNA(Asn)/glutamyl-tRNA(Gln) amidotransferase subunit C: GatC.
* L-Glutamate => L-Glutamyl-tRNA(Glu). tRNA(Glu) + L-Glutamate + ATP <=> L-Glutamyl-tRNA(Glu) + Diphosphate + AMP (R05578, EC 6.1.1.17). Catalysed by glutamyl-tRNA synthetase: GluRS-m (105199408).

Other genes on the map:
* KEH20_t06 (64988699): tRNA-Arg [K14219]
* KEH20_t21 (64988711): tRNA-Cys [K14222]
* KEH20_t19 (64988710): tRNA-Gln [K14223]
* KEH20_t10 (64988693): tRNA-His [K14226]
* KEH20_t18 (64988709): tRNA-Ile [K14227]
* KEH20_t14 (64988696): tRNA-Leu [K14228]
* KEH20_t17 (64988708): tRNA-Met [K14230]
* KEH20_t09 (64988702): tRNA-Phe [K14231]
* KEH20_t12 (64988703): tRNA-Pro [K14232]
* KEH20_t13 (64988695): tRNA-Ser [K14233]
* KEH20_t11 (64988694): tRNA-Thr [K14234]
* KEH20_t20 (64988697): tRNA-Trp [K14235]
* KEH20_t22 (64988712): tRNA-Tyr [K14236]
* KEH20_t16 (64988707): tRNA-Val [K14237]
